EMBL GEMs Trueperella bernardiae LCDC 89 0504: Nucleotide Salvage Pathway
Organism: Trueperella bernardiae LCDC 89 0504
72 reactions and 38 genes.
The model file names no subsystems; reactions are grouped by the subsystem or pathway that their identifiers have in BiGG, VMH, KEGG or MetaCyc, so a group may be only a fragment of its pathway.

1. Adenosine deaminase, EC 3.5.4.4
   Adenosine + H+ + H2O => Inosine + Ammonium  (cytosol)
   Genes: WP_062613601.1

2. Purine-nucleoside phosphorylase (Inosine), EC 2.4.2.15
   Inosine + Phosphate <=> Hypoxanthine + Alpha-D-Ribose 1-phosphate  (cytosol)
   Genes: WP_062613780.1 or WP_062613926.1

3. Hypoxanthine phosphoribosyltransferase (Hypoxanthine), EC 2.4.2.8
   Hypoxanthine + 5-Phospho-alpha-D-ribose 1-diphosphate => IMP + Diphosphate  (cytosol)
   Genes: hpt [WP_062613298_1]

4. Purine-nucleoside phosphorylase (Deoxyinosine), EC 2.4.2.4
   Deoxyinosine + Phosphate <=> 2-Deoxy-D-ribose 1-phosphate + Hypoxanthine  (cytosol)
   Genes: WP_062613780.1 or WP_062613926.1

5. Deoxyuridine phosphorylase, EC 2.4.2.4
   Deoxyuridine + Phosphate <=> 2-Deoxy-D-ribose 1-phosphate + Uracil  (cytosol)
   Genes: WP_062613780.1

6. Purine-nucleoside phosphorylase (Deoxyadenosine), EC 2.4.2.1
   Deoxyadenosine + Phosphate <=> 2-Deoxy-D-ribose 1-phosphate + Adenine  (cytosol)
   Genes: WP_062613780.1 or WP_062613926.1

7. Purine-nucleoside phosphorylase (Deoxyguanosine), EC 2.4.2.4
   Deoxyguanosine + Phosphate <=> 2-Deoxy-D-ribose 1-phosphate + Guanine  (cytosol)
   Genes: WP_062613780.1 or WP_062613926.1

8. Thymidine phosphorylase, EC 2.4.2.4
   Phosphate + Thymidine <=> 2-Deoxy-D-ribose 1-phosphate + Thymine  (cytosol)
   Genes: QPC17_RS02595 [WP_062613922_1]

9. Guanine phosphoribosyltransferase, EC 2.4.2.8
   Guanine + 5-Phospho-alpha-D-ribose 1-diphosphate => GMP + Diphosphate  (cytosol)
   Genes: QPC17_RS04090 [WP_062612397_1] or hpt [WP_062613298_1]

10. Guanylate kinase (GMP:ATP), EC 2.7.4.8
   ATP + GMP <=> ADP + GDP  (cytosol)
   Genes: gmk [WP_062612447_1]

11. Purine-nucleoside phosphorylase (Guanosine), EC 2.4.2.15
   Guanosine + Phosphate <=> Guanine + Alpha-D-Ribose 1-phosphate  (cytosol)
   Genes: WP_062613780.1 or WP_062613926.1

12. Purine-nucleoside phosphorylase (Adenosine), EC 2.4.2.1
   Adenosine + Phosphate <=> Adenine + Alpha-D-Ribose 1-phosphate  (cytosol)
   Genes: WP_062613780.1 or WP_062613926.1

13. Adenine phosphoribosyltransferase, EC 2.4.2.8
   Adenine + 5-Phospho-alpha-D-ribose 1-diphosphate => AMP + Diphosphate  (cytosol)
   Genes: QPC17_RS04090 [WP_062612397_1]

14. Purine-nucleoside phosphorylase (Xanthosine), EC 2.4.2.1
   Phosphate + Xanthosine <=> Alpha-D-Ribose 1-phosphate + Xanthine  (cytosol)
   Genes: WP_062613780.1 or WP_062613926.1

15. Uracil phosphoribosyltransferase, EC 2.4.2.9
   5-Phospho-alpha-D-ribose 1-diphosphate + Uracil => Diphosphate + UMP  (cytosol)
   Genes: upp [WP_062612995_1] or pyrR [WP_062614075_1]

16. UMP kinase, EC 2.7.4.4
   ATP + UMP <=> ADP + UDP  (cytosol)
   Genes: WP_062612057.1 or WP_070808032.1

17. Adenylate kinase, EC 2.7.4.3
   AMP + ATP <=> 2 ADP  (cytosol)
   Genes: QPC17_RS02060 [WP_062613563_1]

18. Adentylate kinase (GTP), EC 2.7.4.4
   AMP + GTP <=> ADP + GDP  (cytosol)
   Genes: QPC17_RS02060 [WP_062613563_1]

19. Adenosine kinase, EC 2.7.1.74
   Adenosine + ATP => ADP + AMP + H+  (cytosol)
   Genes: QPC17_RS02060 [WP_062613563_1]

20. Ap4A synthetase, EC 2.7.7
   2 ATP + H+ => P1,P4-Bis(5'-adenosyl) tetraphosphate + Diphosphate  (cytosol)
   Genes: lysS [WP_062613322_1]

21. Ap4A hydrolase, EC 3.6.1.41
   P1,P4-Bis(5'-adenosyl) tetraphosphate + H2O => 2 ADP + 2 H+  (cytosol)

22. ATP amine hydrolysis (spontaneous), EC 3.5.4.18
   ATP + H+ + H2O => ITP + Ammonium  (cytosol)
   Genes: none (spontaneous)

23. Adentylate kinase (ITP)
   AMP + ITP <=> ADP + IDP  (cytosol)
   Genes: QPC17_RS02060 [WP_062613563_1]

24. Nucleoside-triphosphatase (ITP), EC 3.6.1.5
   H2O + ITP => H+ + IDP + Phosphate  (cytosol)
   Genes: WP_062613411.1

25. Nucleoside triphosphate pyrophosphorylase (itp), EC 3.6.1.8
   H2O + ITP => H+ + IMP + Diphosphate  (cytosol)
   Genes: WP_062614234.1

26. Cytosine deaminase, EC 3.5.4.1
   Cytosine + H+ + H2O => Ammonium + Uracil  (cytosol)
   Genes: WP_082661107.1

27. Cytidylate kinase (CMP), EC 2.7.4.25
   ATP + CMP <=> ADP + CDP  (cytosol)
   Genes: WP_070808032.1

28. Nucleoside-diphosphate kinase (ATP:CDP), EC 2.7.4.6
   ATP + CDP <=> ADP + CTP  (cytosol)
   Genes: ndk [WP_062611992_1]

29. Nucleoside-triphosphatase (CTP), EC 3.6.1.5
   CTP + H2O => CDP + H+ + Phosphate  (cytosol)
   Genes: WP_062613411.1

30. Ribonucleoside-diphosphate reductase (CDP), EC 1.17.4.1
   CDP + Reduced thioredoxin => DCDP + H2O + Oxidized thioredoxin  (cytosol)
   Genes: trxA [WP_062613751_1] or (nrdF [WP_016664111_1] and WP_062612812.1) or (WP_062612812.1 and nrdF [WP_082661115_1])

31. Cytidylate kinase (dCMP), EC 2.7.4.25
   ATP + DCMP <=> ADP + DCDP  (cytosol)
   Genes: WP_070808032.1

32. Nucleoside-diphosphate kinase (ATP:dCDP), EC 2.7.4.6
   ATP + DCDP <=> ADP + DCTP  (cytosol)
   Genes: ndk [WP_062611992_1]

33. DCTP deaminase, EC 3.5.4.13
   DCTP + H+ + H2O => DUTP + Ammonium  (cytosol)
   Genes: WP_062614102.1

34. Nucleoside-diphosphate kinase (ATP:dUDP), EC 2.7.4.6
   ATP + DUDP <=> ADP + DUTP  (cytosol)
   Genes: ndk [WP_062611992_1]

35. Ribonucleoside triphosphate reductase  CTP, EC 1.17.4.2
   CTP + Reduced thioredoxin => DCTP + H2O + Oxidized thioredoxin  (cytosol)
   Genes: WP_062612769.1 or trxA [WP_062613751_1]

36. Deoxyadenosine deaminase, EC 3.5.4.4
   Deoxyadenosine + H+ + H2O => Deoxyinosine + Ammonium  (cytosol)
   Genes: WP_062613601.1

37. Deoxyadenylate kinase, EC 2.7.4.3
   ATP + DAMP <=> ADP + DADP  (cytosol)
   Genes: QPC17_RS02060 [WP_062613563_1] or WP_082661101.1

38. Nucleoside-diphosphate kinase (ATP:dADP), EC 2.7.4.6
   ATP + DADP <=> ADP + DATP  (cytosol)
   Genes: ndk [WP_062611992_1]

39. Diguanylate cyclase
   2 GTP => 2 Diphosphate + Cyclic diguanosine monophosphate  (cytosol)
   Genes: WP_062612875.1 or WP_062613653.1 or QPC17_RS01530 [WP_062613654_1] or QPC17_RS00350 [WP_062614135_1]

40. Deoxyuridine kinase (ATP:Deoxyuridine), EC 2.7.1.21
   ATP + Deoxyuridine => ADP + DUMP + H+  (cytosol)
   Genes: QPC17_RS05310 [WP_062613778_1]

41. Thymidylate synthase, EC 2.1.1.45
   DUMP + 5,10-Methylenetetrahydrofolate => 7,8-Dihydrofolate + DTMP  (cytosol)
   Genes: QPC17_RS06480 [WP_062613497_1]

42. DTMP kinase, EC 2.7.4.9
   ATP + DTMP <=> ADP + DTDP  (cytosol)
   Genes: tmk [WP_070808041_1]

43. Nucleoside-diphosphate kinase (ATP:dTDP), EC 2.7.4.6
   ATP + DTDP <=> ADP + DTTP  (cytosol)
   Genes: ndk [WP_062611992_1]

44. Uridylate kinase (dUMP), EC 2.7.4.9
   ATP + DUMP <=> ADP + DUDP  (cytosol)
   Genes: WP_070808032.1 or tmk [WP_070808041_1]

45. GTP diphosphohydrolase, EC 3.6.1.5
   GTP + 2 H2O => GMP + 2 H+ + 2 Phosphate  (cytosol)
   Genes: WP_082661084.1

46. GTP amine hydrolysis (spontaneous)
   GTP + H+ + H2O => Ammonium + XTP  (cytosol)
   Genes: none (spontaneous)

47. Nucleoside triphosphate pyrophosphorylase (xtp), EC 3.6.1.66
   H2O + XTP => H+ + Diphosphate + Xanthosine 5'-phosphate  (cytosol)
   Genes: WP_062614234.1

48. Linear diguanylate phosphodiesterase
   H2O + 5-Phosphoguanylyl(3->5)guanosine => 2 GMP + H+  (cytosol)

49. Nucleoside-diphosphate kinase (ATP:GDP), EC 2.7.4.6
   ATP + GDP <=> ADP + GTP  (cytosol)
   Genes: ndk [WP_062611992_1]

50. Nucleoside-diphosphate kinase (ATP:UDP), EC 2.7.4.6
   ATP + UDP <=> ADP + UTP  (cytosol)
   Genes: ndk [WP_062611992_1]

51. Ribonucleoside triphosphate reductase  UTP, EC 1.17.4.2
   Reduced thioredoxin + UTP => DUTP + H2O + Oxidized thioredoxin  (cytosol)
   Genes: WP_062612769.1 or trxA [WP_062613751_1]

52. Nicotinate-nucleotide adenylyltransferase, EC 2.7.7.18
   ATP + H+ + Nicotinate D-ribonucleotide <=> Deamino-NAD+ + Diphosphate  (cytosol)
   Genes: WP_082661190.1

53. 5'-nucleotidase (UMP), EC 3.1.3.5
   H2O + UMP => Phosphate + Uridine  (periplasm)
   Genes: WP_082661102.1

54. 5'-nucleotidase (CMP), EC 3.1.3.91
   CMP + H2O => Cytidine + Phosphate  (cytosol)

55. Cytidine deaminase, EC 3.5.4.5
   Cytidine + H+ + H2O => Ammonium + Uridine  (cytosol)
   Genes: QPC17_RS02590 [WP_062613921_1]

56. Uridine kinase  ATPUridine, EC 2.7.1.48
   ATP + Uridine => ADP + H+ + UMP  (cytosol)
   Genes: WP_062613328.1 or WP_062613595.1

57. Uridine kinase (GTP:Uridine), EC 2.7.1.48
   GTP + Uridine => GDP + H+ + UMP  (cytosol)
   Genes: WP_062613328.1 or WP_062613595.1

58. ATP:cytidine 5'-phosphotransferase, EC 2.7.1.48
   ATP + Cytidine => ADP + CMP + H+  (cytosol)
   Genes: WP_062613595.1

59. Cytidine kinase (GTP), EC 2.7.1.48
   Cytidine + GTP => CMP + GDP + H+  (cytosol)
   Genes: WP_062613328.1 or WP_062613595.1

60. Nucleoside-triphosphatase (GTP), EC 3.6.5.6
   GTP + H2O => GDP + H+ + Phosphate  (cytosol)
   Genes: WP_062613411.1

61. Nucleoside triphosphate pyrophosphorylase (gtp), EC 3.6.1.8
   GTP + H2O => GMP + H+ + Diphosphate  (cytosol)
   Genes: QPC17_RS08805 [WP_082661100_1]

62. Nucleoside triphosphate tripolyhydrolase
   GTP + H2O => Guanosine + Inorganic triphosphate  (cytosol)
   Genes: WP_062612217.1

63. Ribonucleoside-diphosphate reductase (ADP), EC 1.17.4.1
   ADP + Reduced thioredoxin => DADP + H2O + Oxidized thioredoxin  (cytosol)
   Genes: trxA [WP_062613751_1]

64. Ribonucleoside-diphosphate reductase (GDP), EC 1.17.4.1
   GDP + Reduced thioredoxin => DGDP + H2O + Oxidized thioredoxin  (cytosol)
   Genes: trxA [WP_062613751_1] or (WP_062612812.1 and nrdF [WP_082661115_1])

65. Deoxyguanylate kinase (dGMP:ATP), EC 2.7.4.8
   ATP + DGMP <=> ADP + DGDP  (cytosol)
   Genes: gmk [WP_062612447_1]

66. Nucleoside-diphosphate kinase (ATP:dGDP), EC 2.7.4.6
   ATP + DGDP <=> ADP + DGTP  (cytosol)
   Genes: ndk [WP_062611992_1]

67. Nucleoside triphosphate pyrophosphorylase (dgtp), EC 3.6.1.19
   DGTP + H2O => DGMP + H+ + Diphosphate  (cytosol)
   Genes: QPC17_RS08805 [WP_082661100_1]

68. Nucleoside triphosphate tripolyhydrolase, EC 3.1.5.1
   DGTP + H2O => Deoxyguanosine + Inorganic triphosphate  (cytosol)
   Genes: WP_062612217.1

69. Ribonucleoside-diphosphate reductase (UDP), EC 1.17.4.1
   Reduced thioredoxin + UDP => DUDP + H2O + Oxidized thioredoxin  (cytosol)
   Genes: trxA [WP_062613751_1]

70. Ribonucleoside triphosphate reductase  ATP, EC 1.17.4.2
   ATP + Reduced thioredoxin => DATP + H2O + Oxidized thioredoxin  (cytosol)
   Genes: WP_062612769.1 or trxA [WP_062613751_1]

71. Ribonucleoside triphosphate reductase  GTP, EC 1.17.4.2
   GTP + Reduced thioredoxin => DGTP + H2O + Oxidized thioredoxin  (cytosol)
   Genes: WP_062612769.1 or trxA [WP_062613751_1]

72. Thymidine kinase (ATP:thymidine), EC 2.7.1.21
   ATP + Thymidine => ADP + DTMP + H+  (cytosol)
   Genes: QPC17_RS05310 [WP_062613778_1]

Genes: WP_062613601.1, QPC17_RS02060, QPC17_RS04090, lysS, WP_082661107.1, QPC17_RS02590, WP_062613595.1, WP_062613328.1, WP_070808032.1, WP_082661101.1, WP_062614102.1, gmk, WP_062612875.1, WP_062613653.1, QPC17_RS01530, QPC17_RS00350, tmk, QPC17_RS05310, WP_062613780.1, WP_082661084.1, hpt, ndk, WP_082661190.1, WP_082661102.1, WP_062613411.1, QPC17_RS08805, WP_062614234.1, WP_062612217.1, WP_062613926.1, trxA, WP_062612812.1, nrdF, WP_062612769.1, QPC17_RS02595, QPC17_RS06480, WP_062612057.1, upp, pyrR